AGORA2 Bacteroides finegoldii ERR1022319: Arginine and proline metabolism
Organism: Bacteroides finegoldii ERR1022319
15 reactions and 15 genes.

- 5-Deoxyadenosine + Water => 5-deoxyribose + Adenine in the cytosol. 5-deoxyadenosine nuclosidase, no gene assigned.
- N-acetyl-L-glutamate(2-) + ATP => N-acetyl-L-gamma-glutamyl phosphate(3-) + ADP in the cytosol. acetylglutamate kinase (EC 2.7.2.8), encoded by ERR1022319.contigs.RAST.CDS.1102. MetaNetX MNXR382.
- N(2)-acetyl-L-ornithine + Carbamoyl phosphate => N-Acetyl-L-citrulline + hydrogenphosphate in the cytosol. N-acetylornithine carbamoyltransferase (EC 2.1.3.9), encoded by ERR1022319.contigs.RAST.CDS.1795. MetaNetX MNXR8742.
- N(2)-acetyl-L-ornithine + 2-Oxoglutarate <=> 2-acetamido-5-oxopentanoate + L-glutamate in the cytosol. acetylornithine transaminase (EC 2.6.1.11), encoded by ERR1022319.contigs.RAST.CDS.1758. MetaNetX MNXR30610.
- ATP + L-glutamate => ADP + L-Glutamate 5-phosphate in the cytosol. glutamate 5-kinase (EC 2.7.2.11), encoded by ERR1022319.contigs.RAST.CDS.1793. MetaNetX MNXR32778.
- L-Glutamate 5-phosphate + proton + Nicotinamide adenine dinucleotide phosphate - reduced <=> L-Glutamate 5-semialdehyde + Nicotinamide adenine dinucleotide phosphate + hydrogenphosphate in the cytosol. Glutamate-5-semialdehyde dehydrogenase, reversible (EC 1.2.1.41), encoded by ERR1022319.contigs.RAST.CDS.1794. MetaNetX MNXR2454.
- L-arginine + proton => agmatinium(2+) + Carbon dioxide in the cytosol. arginine decarboxylase (EC 4.1.1.19), encoded by ERR1022319.contigs.RAST.CDS.1101. MetaNetX MNXR778.
- agmatinium(2+) + Water => N-Carbamoylputrescine + Ammonium in the cytosol. Agmantine deiminase (EC 3.5.3.12), encoded by ERR1022319.contigs.RAST.CDS.2784. MetaNetX MNXR81576.
- 2-Oxoglutarate + erythro-4-hydroxy-L-glutamate(1-) => 4-hydroxy-2-oxoglutarate(2-) + L-glutamate in the cytosol. L-Erythro-4-Hydroxyglutamate:2-Oxoglutarate Aminotransferase (EC 2.6.1.1), encoded by ERR1022319.contigs.RAST.CDS.2948 or ERR1022319.contigs.RAST.CDS.2396 or ERR1022319.contigs.RAST.CDS.1874 or ERR1022319.contigs.RAST.CDS.3830. MetaNetX MNXR33771.
- 4-hydroxy-2-oxoglutarate(2-) <=> glyoxylate + Pyruvate in the cytosol. 2-dehydro-3-deoxy-phosphogluconate aldolase (EC 4.1.2.14), encoded by ERR1022319.contigs.RAST.CDS.509 and ERR1022319.contigs.RAST.CDS.509. MetaNetX MNXR1487.
- 5-Methylthioadenosine + Water => 5-Methylthio-D-ribose + Adenine in the cytosol. methylthioadenosine nucleosidase (EC 3.2.2.16), encoded by ERR1022319.contigs.RAST.CDS.2660 and ERR1022319.contigs.RAST.CDS.2660. MetaNetX MNXR3638.
- Nicotinamide adenine dinucleotide phosphate + L-proline <=> 1-Pyrroline-5-carboxylate + 2 proton + Nicotinamide adenine dinucleotide phosphate - reduced in the cytosol. L-ProlineNADP+ 5-oxidoreductase (EC 1.5.1.2), encoded by ERR1022319.contigs.RAST.CDS.1759. MetaNetX MNXR7299.
- Nicotinamide adenine dinucleotide + L-proline => 1-Pyrroline-5-carboxylate + 2 proton + Nicotinamide adenine dinucleotide - reduced in the cytosol. L-ProlineNAD+ 5-Oxidoreductase (EC 1.5.1.2, 1.5.99.8), encoded by ERR1022319.contigs.RAST.CDS.1759. Rhea 14108; KEGG R01248; MetaNetX MNXR102303.
- Acetyl-CoA + Spermidine => N(1)-acetylspermidinium(2+) + Coenzyme A + proton in the cytosol. Spermidine acetyltransferase (EC 2.3.1.57), encoded by ERR1022319.contigs.RAST.CDS.2950. MetaNetX MNXR104491.
- Acetyl-CoA + Spermidine => Coenzyme A + proton + N(8)-acetylspermidinium(2+) in the cytosol. Spermidine acetyltransferase (N8) (EC 2.3.1.57, 2.6.1.29), encoded by ERR1022319.contigs.RAST.CDS.2950. MetaNetX MNXR104492.

Genes: ERR1022319.contigs.RAST.CDS.1102, ERR1022319.contigs.RAST.CDS.1795, ERR1022319.contigs.RAST.CDS.1758, ERR1022319.contigs.RAST.CDS.2784, ERR1022319.contigs.RAST.CDS.1101, ERR1022319.contigs.RAST.CDS.509, ERR1022319.contigs.RAST.CDS.2948, ERR1022319.contigs.RAST.CDS.2396, ERR1022319.contigs.RAST.CDS.1874, ERR1022319.contigs.RAST.CDS.3830, ERR1022319.contigs.RAST.CDS.1794, ERR1022319.contigs.RAST.CDS.1793, ERR1022319.contigs.RAST.CDS.2660, ERR1022319.contigs.RAST.CDS.1759, ERR1022319.contigs.RAST.CDS.2950